A KEGG organism pathway
Organism: Candidatus Phytoplasma fraxini (Prokaryotes > Bacteria > Mycoplasmatota > Phytoplasma)
Derived from the reference map by orthology, which does not show that the pathway is active here.
Only part of this genome's gene assignments is listed here.

Reactions
* 3-Phospho-D-glycerate => 3-Phospho-D-glyceroyl phosphate. ATP + 3-Phospho-D-glycerate <=> ADP + 3-Phospho-D-glyceroyl phosphate (R01512, EC 2.7.2.3). Catalysed by phosphoglycerate kinase: pgk (AshY1_03130).
* 3-Phospho-D-glyceroyl phosphate => D-Glyceraldehyde 3-phosphate. D-Glyceraldehyde 3-phosphate + Orthophosphate + NAD+ <=> 3-Phospho-D-glyceroyl phosphate + NADH + H+ (R01061, EC 1.2.1.12). Catalysed by glyceraldehyde 3-phosphate dehydrogenase (phosphorylating): gapN (AshY1_03140).
* D-Glyceraldehyde 3-phosphate <=> Glycerone phosphate (R01015, EC 5.3.1.1). Catalysed by triosephosphate isomerase (TIM): tpiA (AshY1_04390).
* D-Glyceraldehyde 3-phosphate + Glycerone phosphate => D-Fructose 1,6-bisphosphate. D-Fructose 1,6-bisphosphate <=> Glycerone phosphate + D-Glyceraldehyde 3-phosphate (R01068, EC 4.1.2.13). Catalysed by fructose-bisphosphate aldolase, class II: fba (AshY1_03150).
* D-Erythrose 4-phosphate + Glycerone phosphate => Sedoheptulose 1,7-bisphosphate. Sedoheptulose 1,7-bisphosphate <=> Glycerone phosphate + D-Erythrose 4-phosphate (R01829, EC 4.1.2.13). Catalysed by fructose-bisphosphate aldolase, class II: fba.

The pathway described above: Carbon fixation in photosynthetic organisms - Candidatus Phytoplasma fraxini
KEGG pathway pfra00710
Class: Metabolism > Energy metabolism
